Organism: Eucalyptus grandis
Source: MapMan bin assignment (PLAZA 5.0)

Genes assigned to this bin (1):
- LOC104421587 (anamorsin homolog)

MapMan bin: Coenzyme metabolism > iron-sulfur cluster assembly machinery > cytosolic CIA system > assembly phase > electron donor complex > component DRE2
Identifier: 7.11.3.1.1.1
Parent bin: Coenzyme metabolism > iron-sulfur cluster assembly machinery > cytosolic CIA system > assembly phase > electron donor complex
